A KEGG organism pathway
Organism: Candidatus Blochmanniella pennsylvanica (Prokaryotes > Bacteria > Enterobacteria > Blochmanniella)
The steps and any description are KEGG's general ones. This genome's genes are matched to them by orthology.

Reaction sequence 1:
1) UMP <=> UDP. ATP + UMP <=> ADP + UDP (R00158, EC 2.7.4.22). Catalysed by uridylate kinase: pyrH (BPEN_281).
2) UDP <=> UTP. ATP + UDP <=> ADP + UTP (R00156, EC 2.7.4.6). Catalysed by nucleoside-diphosphate kinase: ndk (BPEN_553).
3) UTP => CTP. ATP + UTP + Ammonia <=> ADP + Orthophosphate + CTP (R00571, EC 6.3.4.2). Catalysed by CTP synthase: pyrG (BPEN_161). Alternatively: ATP + UTP + L-Glutamine + H2O <=> ADP + Orthophosphate + CTP + L-Glutamate (R00573, EC 6.3.4.2). Catalysed by CTP synthase: pyrG.
4) CTP <=> CDP. ATP + CDP <=> ADP + CTP (R00570, EC 2.7.4.6). Catalysed by nucleoside-diphosphate kinase: ndk.

Reaction sequence 2:
1) ADP => dADP. dADP + Thioredoxin disulfide + H2O <=> Thioredoxin + ADP (R02017, EC 1.17.4.1). Catalysed by ribonucleoside-diphosphate reductase alpha chain: nrdA (BPEN_494); ribonucleoside-diphosphate reductase beta chain: nrdB (BPEN_495).
2) dADP => dATP. ATP + dADP <=> ADP + dATP (R01137, EC 2.7.4.6). Catalysed by nucleoside-diphosphate kinase: ndk.
3) New starting compound: GDP => dGDP. dGDP + Thioredoxin disulfide + H2O <=> GDP + Thioredoxin (R02019, EC 1.17.4.1). Catalysed by ribonucleoside-diphosphate reductase alpha chain: nrdA; ribonucleoside-diphosphate reductase beta chain: nrdB.
4) dGDP => dGTP. ATP + dGDP <=> ADP + dGTP (R01857, EC 2.7.4.6). Catalysed by nucleoside-diphosphate kinase: ndk.
5) New starting compound: CDP => dCDP. dCDP + Thioredoxin disulfide + H2O <=> Thioredoxin + CDP (R02024, EC 1.17.4.1). Catalysed by ribonucleoside-diphosphate reductase alpha chain: nrdA; ribonucleoside-diphosphate reductase beta chain: nrdB.
6) dCDP <=> dCTP. ATP + dCDP <=> ADP + dCTP (R02326, EC 2.7.4.6). Catalysed by nucleoside-diphosphate kinase: ndk.
7) New starting compound: UDP => dUDP. dUDP + Thioredoxin disulfide + H2O <=> Thioredoxin + UDP (R02018, EC 1.17.4.1). Catalysed by ribonucleoside-diphosphate reductase alpha chain: nrdA; ribonucleoside-diphosphate reductase beta chain: nrdB.
8) dUDP <=> dUTP. ATP + dUDP <=> ADP + dUTP (R02331, EC 2.7.4.6). Catalysed by nucleoside-diphosphate kinase: ndk.

Reaction sequence 3 (genes listed for only part of it):
1) UDP => dUDP. Reaction R02018 (nrdA, nrdB), as in step 7 of reaction sequence 2.
2) dUDP <=> dUTP. Reaction R02331 (ndk), as in step 8 of reaction sequence 2.
3) dUTP => dUMP. dUTP + H2O <=> dUMP + Diphosphate (R02100, EC 3.6.1.23). Catalysed by dUTP diphosphatase: dut (BPEN_638).
4) dUMP => dTMP. Reaction R02101 or R06613. No gene is listed for this step.
5) dTMP => dTDP. ATP + dTMP <=> ADP + dTDP (R02094, EC 2.7.4.9). Catalysed by dTMP kinase: tmk (BPEN_413).
6) dTDP <=> dTTP. ATP + dTDP <=> ADP + dTTP (R02093, EC 2.7.4.6). Catalysed by nucleoside-diphosphate kinase: ndk.

Further reactions:
* L-Glutamine => Carbamoyl phosphate. 2 ATP + L-Glutamine + HCO3- + H2O <=> 2 ADP + Orthophosphate + L-Glutamate + Carbamoyl phosphate (R00575, EC 6.3.5.5). Catalysed by carbamoyl-phosphate synthase large subunit: carB (BPEN_127); carbamoyl-phosphate synthase small subunit: carA (BPEN_126).
* Uracil => UMP. UMP + Diphosphate <=> Uracil + 5-Phospho-alpha-D-ribose 1-diphosphate (R00966, EC 2.4.2.9). Catalysed by uracil phosphoribosyltransferase: upp (BPEN_538).
* Uridine <=> Uracil. Uridine + Orthophosphate <=> Uracil + alpha-D-Ribose 1-phosphate (R01876, EC 2.4.2.3). Catalysed by uridine phosphorylase: udp (BPEN_651).
* dUMP => dUDP. ATP + dUMP <=> ADP + dUDP (R02098, EC 2.7.4.9). Catalysed by dTMP kinase: tmk.
* Deoxyuridine => dUMP. ATP + Deoxyuridine <=> ADP + dUMP (R02099, EC 2.7.1.21). Catalysed by thymidine kinase: tdk (BPEN_447).
* Deoxyuridine <=> Uracil. Deoxyuridine + Orthophosphate <=> Uracil + 2-Deoxy-D-ribose 1-phosphate (R02484, EC 2.4.2.3). Catalysed by uridine phosphorylase: udp.
* Thymidine => dTMP. ATP + Thymidine <=> ADP + dTMP (R01567, EC 2.7.1.21). Catalysed by thymidine kinase: tdk.
* CMP <=> CDP. ATP + CMP <=> ADP + CDP (R00512, EC 2.7.4.25). Catalysed by CMP/dCMP kinase: cmk (BPEN_392).
* dCMP <=> dCDP. ATP + dCMP <=> ADP + dCDP (R01665, EC 2.7.4.25). Catalysed by CMP/dCMP kinase: cmk.
* 2'-Deoxy-5-hydroxymethylcytidine-5'-diphosphate => 2'-Deoxy-5-hydroxymethylcytidine-5'-triphosphate. 2'-Deoxy-5-hydroxymethylcytidine-5'-diphosphate + ATP <=> 2'-Deoxy-5-hydroxymethylcytidine-5'-triphosphate + ADP (R00139, EC 2.7.4.6). Catalysed by nucleoside-diphosphate kinase: ndk.

The pathway described above: Pyrimidine metabolism - Candidatus Blochmanniella pennsylvanica
KEGG pathway bpn00240
Class: Metabolism > Nucleotide metabolism

Modules complete in this genome:
* Pyrimidine ribonucleotide biosynthesis, UMP => UDP/UTP,CDP/CTP (M00052)
* Deoxyribonucleotide biosynthesis, ADP/GDP/CDP/UDP => dATP/dGTP/dCTP/dUTP (M00053)
